# Valine, leucine and isoleucine degradation - Alienimonas californiensis
KEGG pathway acaf00280
Organism: Alienimonas californiensis (Prokaryotes > Bacteria > Planctomycetota > Alienimonas)
Genes are placed on KEGG's reference pathway by orthology. The organism may not use every step.
Class: Metabolism > Amino acid metabolism

## Reactions
L-Leucine <=> 4-Methyl-2-oxopentanoate. L-Leucine + 2-Oxoglutarate <=> 4-Methyl-2-oxopentanoate + L-Glutamate (R01090, EC 2.6.1.42). Catalysed by branched-chain amino acid aminotransferase: dat (CA12_07830), ilvE (CA12_24450).
Enzyme N6-(dihydrolipoyl)lysine => Enzyme N6-(lipoyl)lysine. Enzyme N6-(dihydrolipoyl)lysine + NAD+ <=> Enzyme N6-(lipoyl)lysine + NADH + H+ (R07618, EC 1.8.1.4). Catalysed by dihydrolipoyl dehydrogenase: lpd3 (CA12_13070), lpdA (CA12_20170).
(S)-3-Hydroxyisobutyrate <=> (S)-Methylmalonate semialdehyde. (S)-3-Hydroxyisobutyrate + NAD+ <=> (S)-Methylmalonate semialdehyde + NADH + H+ (R05066, EC 1.1.1.31). Catalysed by 3-hydroxyisobutyrate dehydrogenase: glxR (CA12_07820).
(S)-Methylmalonate semialdehyde => Methylmalonate. (S)-Methylmalonate semialdehyde + NAD+ + H2O <=> Methylmalonate + NADH + H+ (R03869, EC 1.2.1.3). Catalysed by aldehyde dehydrogenase (NAD+): puuC (CA12_08790).
L-Valine <=> 3-Methyl-2-oxobutanoic acid. L-Valine + 2-Oxoglutarate <=> 3-Methyl-2-oxobutanoic acid + L-Glutamate (R01214, EC 2.6.1.42). Catalysed by branched-chain amino acid aminotransferase: dat, ilvE.
L-Isoleucine <=> (S)-3-Methyl-2-oxopentanoic acid. L-Isoleucine + 2-Oxoglutarate <=> (S)-3-Methyl-2-oxopentanoic acid + L-Glutamate (R02199, EC 2.6.1.42). Catalysed by branched-chain amino acid aminotransferase: dat, ilvE.
